One subsystem of EMBL GEMs Aestuariivita boseongensis BS B2, a genome-scale metabolic model of Aestuariivita boseongensis BS B2: 11 reactions and 10 genes.
The model file names no subsystems; reactions are grouped by the subsystem or pathway that their identifiers have in BiGG, VMH, KEGG or MetaCyc, so a group may be only a fragment of its pathway.

1. Murein D,D-carboxypeptidase (murein5p3p) (periplasm), EC 3.4.16.4
   H2O + Two linked disacharide pentapeptide and tripeptide murein units (uncrosslinked, middle of chain) => D-Alanine + Two linked disacharide tetrapeptide and tripeptide murein units (uncrosslinked, middle of chain)  (periplasm)
   Genes: WP_050927647.1 or WP_050929584.1 or WP_082181864.1

2. Murein polymerizing transglycosylase
   2 Undecaprenyl-diphospho-N-acetylmuramoyl-(N-acetylglucosamine)-L-ala-D-glu-meso-2,6-diaminopimeloyl-D-ala-D-ala [cytosol] => 2 H+ [cytosol] + 2 Undecaprenyl diphosphate [cytosol] + Two linked disacharide pentapeptide murein units (uncrosslinked, middle of chain) [periplasm]
   Genes: WP_050927917.1 or WP_050928007.1 or WP_050929176.1 or WP_050931271.1 or (WP_050929100.1 and WP_050929176.1)

3. Murein crosslinking transpeptidase 1A:(A2pm->D-ala) (periplasm)
   Two linked disacharide pentapeptide murein units (uncrosslinked, middle of chain) => D-Alanine + Two disacharide linked murein units, pentapeptide crosslinked tetrapeptide (A2pm->D-ala) (middle of chain)  (periplasm)
   Genes: WP_050929082.1

4. Murein D,D-carboxypeptidase (murein5px4p) (periplasm), EC 3.4.16.4
   H2O + Two disacharide linked murein units, pentapeptide crosslinked tetrapeptide (A2pm->D-ala) (middle of chain) => D-Alanine + Two disacharide linked murein units, tetrapeptide corsslinked tetrapeptide (A2pm->D-ala) (middle of chain)  (periplasm)
   Genes: WP_050927647.1 or WP_050929584.1 or WP_082181864.1

5. Murein crosslinking transpeptidase 1B:(A2pm->A2pm) (periplasm)
   Two linked disacharide pentapeptide murein units (uncrosslinked, middle of chain) => D-Alanyl-D-alanine + Two disacharide linked murein units, pentapeptide corsslinked tripeptide (A2pm->A2pm) (middle of chain)  (periplasm)
   Genes: WP_050929082.1

6. Murein L,D-carboxypeptidase (murein5px3p) (periplasm), EC 3.4.17.13
   H2O + Two disacharide linked murein units, pentapeptide corsslinked tripeptide (A2pm->A2pm) (middle of chain) => D-Alanyl-D-alanine + Two disacharide linked murein units, tripeptide crosslinked tripeptide (A2pm->A2pm) (middle of chain)  (periplasm)

7. Murein D,D-carboxypeptidase (murein5p5p) (periplasm), EC 3.4.16.4
   H2O + Two linked disacharide pentapeptide murein units (uncrosslinked, middle of chain) => D-Alanine + Two linked disacharide pentapeptide and tetrapeptide murein units (uncrosslinked, middle of chain)  (periplasm)
   Genes: WP_050927647.1 or WP_050929584.1 or WP_082181864.1

8. Murein D,D-carboxypeptidase (murein5p4p) (periplasm), EC 3.4.16.4
   H2O + Two linked disacharide pentapeptide and tetrapeptide murein units (uncrosslinked, middle of chain) => D-Alanine + Two linked disacharide tetrapeptide murein units (uncrosslinked, middle of chain)  (periplasm)
   Genes: WP_050927647.1 or WP_050929584.1 or WP_082181864.1

9. Murein polymerizing transglycosylase 2 (three linked units)
   Undecaprenyl-diphospho-N-acetylmuramoyl-(N-acetylglucosamine)-L-ala-D-glu-meso-2,6-diaminopimeloyl-D-ala-D-ala [cytosol] + Two linked disacharide pentapeptide murein units (uncrosslinked, middle of chain) [periplasm] => H+ [cytosol] + Undecaprenyl diphosphate [cytosol] + Three linked disacharide pentapeptide murein units (uncrosslinked, middle of chain) [periplasm]
   Genes: WP_050929176.1 or WP_050929610.1 or (WP_050929100.1 and WP_050929176.1)

10. Murein crosslinking transpeptidase 1A:(A2pm->D-ala) (periplasm)
   Three linked disacharide pentapeptide murein units (uncrosslinked, middle of chain) => 2 D-Alanine + Three disacharide linked murein units (pentapeptide crosslinked tetrapeptide (A2pm->D-ala) tetrapeptide corsslinked tetrapeptide (A2pm->D-ala)) (middle of chain)  (periplasm)
   Genes: WP_050929082.1

11. Murein D,D-carboxypeptidase (murein5px4px4p) (periplasm), EC 3.4.16.4
   H2O + Three disacharide linked murein units (pentapeptide crosslinked tetrapeptide (A2pm->D-ala) tetrapeptide corsslinked tetrapeptide (A2pm->D-ala)) (middle of chain) => D-Alanine + Three disacharide linked murein units (tetrapeptide crosslinked tetrapeptide (A2pm->D-ala) & tetrapeptide corsslinked tetrapeptide (A2pm->D-ala)) (middle of chain)  (periplasm)
   Genes: WP_050927647.1 or WP_050929584.1 or WP_082181864.1

Genes: WP_050929082.1, WP_050927647.1, WP_050929584.1, WP_082181864.1, WP_050927917.1, WP_050928007.1, WP_050929176.1, WP_050931271.1, WP_050929100.1, WP_050929610.1

Subsystem: Murein Biosynthesis